Protein lipoylation via endogenous pathway in Rothia terrae

Class: Protein modification. Proteins placed by automatic annotation (unreviewed entries).

Sub-pathway: protein N(6)-(lipoyl)lysine from octanoyl-[acyl-carrier-protein]
Step 1 of 2: lipoyl(octanoyl) transferase (EC 2.3.1.181). Genes: lipB (IDM49_07395, A0A7H2BBN2)
  octanoyl-[ACP] + L-lysyl-[protein] = N(6)-octanoyl-L-lysyl-[protein] + holo-[ACP] + H(+) [RHEA:17665]
Step 2 of 2: lipoyl synthase (EC 2.8.1.8). Genes: lipA (IDM49_07400, A0A7H2BBN3)
  [[Fe-S] cluster scaffold protein carrying a second [4Fe-4S](2+) cluster] + N(6)-octanoyl-L-lysyl-[protein] + 2 oxidized [2Fe-2S]-[ferredoxin] + 2 S-adenosyl-L-methionine + 4 H(+) = [[Fe-S] cluster scaffold protein] + N(6)-[(R)-dihydrolipoyl]-L-lysyl-[protein] + 4 Fe(3+) + 2 hydrogen sulfide + 2 5'-deoxyadenosine + 2 L-methionine + 2 reduced [2Fe-2S]-[ferredoxin] [RHEA:16585]
